KBase model GCF_000312705.1: Porphyrin and chlorophyll metabolism
Organism: Anabaena sp. 90
45 reactions and 43 genes.
The model file names no subsystems; reactions are grouped by the subsystem or pathway that their identifiers have in BiGG, VMH, KEGG or MetaCyc, so a group may be only a fragment of its pathway.

reaction | equation | compartment | EC | gene rule | PMID
rxn03384_c0: Uroporphyrinogen I carboxy-lyase | 4 H+ + UroporphyrinogenI <=> 4 CO2 + CoproporphyrinogenI | cytosol | 4.1.1.37 | ANA_RS21625 | -
rxn02775_c0: S-Adenosyl-L-methionine:precorrin-4 C20-methyltransferase | S-Adenosyl-L-methionine + Precorrin 2 <=> S-Adenosyl-homocysteine + H+ + Precorrin 3A | cytosol | 2.1.1.130 | ANA_RS21510 | -
rxn04048_c0: cobalt-precorrin-4 methyltransferase | S-Adenosyl-L-methionine + Cobalt-precorrin 4 <=> S-Adenosyl-homocysteine + H+ + Cobalt-precorrin 5 | cytosol | 2.1.1.133 | ANA_RS04890 | -
rxn03514_c0: S-adenosyl-L-methionine:precorrin-4 C11 methyltransferase | S-Adenosyl-L-methionine + Precorrin 4 <=> S-Adenosyl-homocysteine + H+ + Precorrin 5 | cytosol | 2.1.1.133 | ANA_RS04890 | -
rxn03513_c0: S-Adenosyl-L-methionine:precorrin-3B C17-methyltransferase | S-Adenosyl-L-methionine + Precorrin 3B <=> S-Adenosyl-homocysteine + 2 H+ + Precorrin 4 | cytosol | 2.1.1.131 | ANA_RS21505 and ANA_RS13585 | -
rxn04047_c0: precorrin-3B C17-methyltransferase | S-Adenosyl-L-methionine + Cobalt-precorrin 3 <=> S-Adenosyl-homocysteine + Cobalt-precorrin 4 | cytosol | 2.1.1.131 | ANA_RS21505 and ANA_RS13585 | -
rxn02959_c0: S-adenosyl-L-methionine:magnesium-protoporphyrin-IX O-methyltransferase | S-Adenosyl-L-methionine + Mg-protoporphyrin IX <=> S-Adenosyl-homocysteine + Mg-Protoporphyrin IX 13-monomethyl ester | cytosol | 2.1.1.11 | ANA_RS21925 | -
rxn04152_c0: magnesium-protoporphyrin-IX 13-monomethyl ester,NADPH:oxygen oxidoreductase (hydroxylating) | NADPH + O2 + H+ + Mg-Protoporphyrin IX 13-monomethyl ester <=> H2O + NADP + 13(1)-Hydroxy-Mg-protoporphyrin IX 13-monomethyl ester | cytosol | 1.14.13.81 | ANA_RS05910 and ANA_RS02325 | -
rxn04153_c0: magnesium-protoporphyrin-IX 13-monomethyl ester,NADPH:oxygen oxidoreductase (hydroxylating) | NADPH + O2 + H+ + 13(1)-Hydroxy-Mg-protoporphyrin IX 13-monomethyl ester <=> 2 H2O + NADP + 13(1)-Oxo-Mg-protoporphyrin IX 13-monomethyl ester | cytosol | 1.14.13.81 | ANA_RS05910 and ANA_RS02325 | -
rxn04154_c0: magnesium-protoporphyrin-IX 13-monomethyl ester,NADPH:oxygen oxidoreductase (hydroxylating) | NADPH + O2 + 13(1)-Oxo-Mg-protoporphyrin IX 13-monomethyl ester <=> 2 H2O + NADP + Divinylprotochlorophyllide | cytosol | 1.14.13.81 | ANA_RS05910 and ANA_RS02325 | -
rxn04162_c0: chlorophyllide-a:NADP+ 7,8-oxidoreductase | NADP + Divinyl chlorophyllide a <=> NADPH + H+ + Divinylprotochlorophyllide | cytosol | 1.3.1.33 | ANA_RS02450 | -
rxn03535_c0: ATP:cob(I)yrinic acid-a,c-diamide Cobeta-adenosyltransferase | ATP + H+ + Cob(I)yrinate diamide <=> Triphosphate + Adenosyl cobyrinate diamide | cytosol | 2.5.1.17 | ANA_RS02020 and ANA_RS21830 and ANA_RS20530 | -
rxn05029_c0: ATP:cobinamide Cobeta-adenosyltransferase | ATP + H+ + Cobinamide <=> Triphosphate + Adenosyl cobinamide | cytosol | 2.5.1.17 | ANA_RS02020 and ANA_RS20530 and ANA_RS21830 | -
rxn03536_c0: Adenosyl cobinamide kinase | ATP + Adenosyl cobinamide <=> ADP + H+ + Adenosyl cobinamide phosphate | cytosol | 2.7.1.156 | ANA_RS13205 | -
rxn04384_c0: adenosylcobyric acid:(R)-1-aminopropan-2-yl phosphate ligase | ATP + (R)-1-Aminopropan-2-yl phosphate + Adenosylcobyric acid <=> ADP + Phosphate + H+ + Adenosyl cobinamide phosphate | cytosol | 6.3.1.10 | ANA_RS07795 | -
rxn03537_c0: Adenosyl cobinamide phosphate guanyltransferase | GTP + Adenosyl cobinamide phosphate <=> PPi + H+ + Adenosylcobinamide-GDP | cytosol | 2.7.7.62 | ANA_RS13205 | -
rxn03538_c0: Adenosylcobalamin 5'-phosphate synthase | alpha-Ribazole + Adenosylcobinamide-GDP <=> H+ + GMP + Calomide | cytosol | 2.7.8.26 | ANA_RS09985 | -
rxn04413_c0: rxn04413 | GTP + Adenosyl cobinamide <=> GDP + H+ + Adenosyl cobinamide phosphate | cytosol | 2.7.1.156 | ANA_RS13205 | -
rxn05054_c0: adenosylcobyric acid:(R)-1-aminopropan-2-ol ligase (ADP-forming) | ATP + 1-Aminopropan-2-ol + Adenosylcobyric acid <=> ADP + Phosphate + H+ + Adenosyl cobinamide | cytosol | 6.3.1.10 | ANA_RS07795 | -
rxn03540_c0: adenosylcobyric acid synthase (glutamine-hydrolysing) | 4 H2O + 4 ATP + 4 L-Glutamine + Adenosyl cobyrinate diamide <=> 4 ADP + 4 Phosphate + 4 L-Glutamate + 4 H+ + Adenosylcobyric acid | cytosol | 6.3.5.10 | ANA_RS02260 | -
rxn06937_c0: L-Glutamate:tRNA(Glu) ligase (AMP-forming) | ATP + L-Glutamate + tRNA-Glu => PPi + AMP + H+ + L-Glutamyl-tRNA-Glu | cytosol | 6.1.1.17, 6.1.1.24 | ANA_RS02305 | -
rxn06591_c0: L-glutamate-semialdehyde: NADP+ oxidoreductase(L-glutamyl-tRNA(Glu)-forming) | NADPH + H+ + L-Glutamyl-tRNA-Glu <=> NADP + L-Glutamate1-semialdehyde + tRNA-Glu | cytosol | 1.2.1.70 | ANA_RS13675 | -
rxn01629_c0: (S)-4-Amino-5-oxopentanoate 4,5-aminomutase | 5-Aminolevulinate <=> L-Glutamate1-semialdehyde | cytosol | 5.4.3.8 | ANA_RS19085 | -
rxn00029_c0: 5-aminolevulinate hydro-lyase (adding 5-aminolevulinate and cyclizing; porphobilinogen-forming) | 2 5-Aminolevulinate => 2 H2O + H+ + Porphobilinogen | cytosol | 4.2.1.24 | ANA_RS03385 and ANA_RS06930 | -
rxn00060_c0: porphobilinogen:(4-[2-carboxyethyl]-3-[carboxymethyl]pyrrol-2-yl)methyltransferase (hydrolysing) | H2O + 4 Porphobilinogen => 4 NH3 + Hydroxymethylbilane | cytosol | 2.5.1.61, 4.3.1.8 | ANA_RS04795 | -
rxn02264_c0: Hydroxymethylbilane hydro-lyase(cyclizing) | Hydroxymethylbilane <=> H2O + UroporphyrinogenIII | cytosol | 4.2.1.75 | ANA_RS08455 | -
rxn02288_c0: Uroporphyrinogen-III carboxy-lyase | 4 H+ + UroporphyrinogenIII <=> 4 CO2 + CoproporphyrinogenIII | cytosol | 4.1.1.37 | ANA_RS21625 | -
rxn04704_c0: coproporphyrinogen-III:S-adenosyl-L-methionine oxidoreductase(decarboxylating) | 2 S-Adenosyl-L-methionine + CoproporphyrinogenIII <=> 2 CO2 + 2 L-Methionine + ProtoporphyrinogenIX + 2 5'-Deoxyadenosine | cytosol | 1.3.98.3, 1.3.99.22 | ANA_RS05920 | -
rxn02303_c0: Coproporphyrinogen:oxygen oxidoreductase(decarboxylating) | O2 + 2 H+ + CoproporphyrinogenIII <=> 2 H2O + 2 CO2 + ProtoporphyrinogenIX | cytosol | 1.3.3.3 | ANA_RS19250 or ANA_RS06970 | -
rxn02304_c0: Protoporphyrinogen-IX:oxygen oxidoreductase | 3 O2 + 2 ProtoporphyrinogenIX => 6 H2O + 2 Protoporphyrin | cytosol | 1.3.3.4 | - | -
rxn02733_c0: Magnesium-protoporphyrin IX chelatase | H2O + ATP + Mg + Protoporphyrin <=> ADP + Phosphate + 3 H+ + Mg-protoporphyrin IX | cytosol | 6.6.1.1 | ANA_RS09930 or (ANA_RS10535 and ANA_RS03305) or ANA_RS13715 | -
rxn00224_c0: protoheme ferro-lyase (protoporphyrin-forming) | Protoporphyrin + Fe2+ <=> Heme + 2 H+ | cytosol | 4.99.1.1 | ANA_RS16520 and ANA_RS21390 | -
rxn08707_c0: protoheme IX farnesyltransferase | H2O + Heme + Farnesyldiphosphate <=> PPi + H+ + hemeO | cytosol | 2.5.1.- | ANA_RS15655 | -
rxn04385_c0: L-threonine-O-3-phosphate carboxy-lyase | H+ + L-Threonine phosphate => CO2 + (R)-1-Aminopropan-2-yl phosphate | cytosol | 4.1.1.81 | ANA_RS19380 | -
rxn04052_c0: precorrin-8X methylmutase | 2 H+ + Cobalt-precorrin 8 <=> Cobyrinate | cytosol | 5.4.1.2, 5.4.99.60 | ANA_RS21515 | -
rxn00056_c0: Fe(II):oxygen oxidoreductase | O2 + 4 H+ + 4 Fe2+ <=> 2 H2O + 4 fe3 | cytosol | 1.16.3.1 | ANA_RS20495 | -
rxn02897_c0: Nicotinate-nucleotide:dimethylbenzimidazole phospho-D-ribosyltransferase | Nicotinate ribonucleotide + Dimethylbenzimidazole <=> H+ + Niacin + alpha-Ribazole 5'-phosphate | cytosol | 2.4.2.21 | ANA_RS02805 | -
rxn03150_c0: alpha-ribazole 5-phosphate phosphatase | H2O + alpha-Ribazole 5'-phosphate => Phosphate + alpha-Ribazole | cytosol | 3.1.3.73 | - | -
rxn03512_c0: Precorrin 8X 11,12-methylmutase | 3 H+ + Precorrin 8 <=> Hydrogenobyrinate | cytosol | 5.4.1.2, 5.4.99.61 | ANA_RS21515 | -
rxn02774_c0: S-Adenosyl-L-methionine:uroporphyrin-III C-methyltransferase | NAD + Precorrin 2 => NADH + 2 H+ + Sirohydrochlorin | cytosol | 1.3.1.76 | - | -
rxn04045_c0: sirohydrochlorin cobalt-lyase | Co2+ + Sirohydrochlorin <=> 2 H+ + Cobalt-precorrin 2 | cytosol | 4.99.1.3 | ANA_RS05180 | -
rxn02056_c0: S-Adenosyl-L-methionine:uroporphyrin-III C-methyltransferase | Sirohydrochlorin + Fe2+ => 2 H+ + Siroheme | cytosol | 4.99.1.4 | - | -
rxn04160_c0: ATP-dependent ferredoxin:protochlorophyllide-a 7,8-oxidoreductase | H2O + ATP + H+ + Protochlorophyllide <=> ADP + Phosphate + Chlorophyllide | cytosol | 1.18.-.-, 1.3.7.7 | ANA_RS09815 or (ANA_RS09810 and ANA_RS07365) or ANA_RS09805 | -
rxn04161_c0: chlorophyllide-a:phytyl-diphosphate phytyltransferase | H+ + Chlorophyllide + Phytyl diphosphate <=> PPi + Chlorophyll a | cytosol | 2.5.1.62 | ANA_RS09460 | -
rxn02716_c0: Chlorophyllide-a:NADP+ 7,8-oxidoreductase | NADP + Chlorophyllide <=> NADPH + H+ + Protochlorophyllide | cytosol | 1.3.1.33 | ANA_RS02450 | -

Genes: ANA_RS09930, ANA_RS10535, ANA_RS03305, ANA_RS13715, ANA_RS21625, ANA_RS09815, ANA_RS09810, ANA_RS07365, ANA_RS09805, ANA_RS04890, ANA_RS07795, ANA_RS21510, ANA_RS04795, ANA_RS08455, ANA_RS02020, ANA_RS21830, ANA_RS20530, ANA_RS09460, ANA_RS02305, ANA_RS03385, ANA_RS06930, ANA_RS19380, ANA_RS13205, ANA_RS19085, ANA_RS02260, ANA_RS02450, ANA_RS21515, ANA_RS05910, ANA_RS02325, ANA_RS05920, ANA_RS15655, ANA_RS05180, ANA_RS19250, ANA_RS06970, ANA_RS09985, ANA_RS21505, ANA_RS13585, ANA_RS20495, ANA_RS02805, ANA_RS13675, ANA_RS16520, ANA_RS21390, ANA_RS21925